Organism: Vaccinium macrocarpon
Source: MapMan bin assignment (PLAZA 5.0)

Genes assigned to this bin (1):
- vmacro02515

MapMan bin: Cell cycle organisation > mitosis and meiosis > sister chromatid separation > cohesin regulator complex > component SCC3
Identifier: 13.3.4.1.5
Parent bin: Cell cycle organisation > mitosis and meiosis > sister chromatid separation > cohesin regulator complex
